DTDP-L-rhamnose biosynthesis in Chloroflexus aurantiacus J-10-fl

Class: Carbohydrate biosynthesis. Proteins placed by automatic annotation (unreviewed entries).

Member: dTDP-4-dehydrorhamnose 3,5-epimerase (EC 5.1.3.13). Genes: Caur_1214 (A9WJZ2)
  dTDP-4-dehydro-6-deoxy-alpha-D-glucose = dTDP-4-dehydro-beta-L-rhamnose [RHEA:16969]
Other members. Genes: Caur_0409 (A9WDQ3)
